Myo-inositol biosynthesis in Chloropicon primus

Class: Polyol metabolism. Proteins placed by automatic annotation (unreviewed entries).

Sub-pathway: myo-inositol from D-glucose 6-phosphate
Step 1 of 2: inositol-3-phosphate synthase (EC 5.5.1.4). Genes: A3770_01p08250 (A0A5B8MD27)
  D-glucose 6-phosphate = 1D-myo-inositol 3-phosphate [RHEA:10716]
Step 2 of 2: inositol-phosphate phosphatase (EC 3.1.3.25). Genes: A3770_02p11410 (A0A5B8MDV9), A3770_14p72550 (A0A5B8MWC8)
  a myo-inositol phosphate + H2O = myo-inositol + phosphate [RHEA:24056]
